A KEGG organism pathway
Organism: Pyrofollis japonicus (Prokaryotes > Archaea > Thermoproteota > Pyrofollis)
Genes are placed on KEGG's reference pathway by orthology. The organism may not use every step.

## Reactions
* 4-Hydroxybenzoate + all-trans-Polyprenyl diphosphate => 4-Hydroxy-3-polyprenylbenzoate. all-trans-Polyprenyl diphosphate + 4-Hydroxybenzoate <=> 4-Hydroxy-3-polyprenylbenzoate + Diphosphate (R05000, EC 2.5.1.39). Catalysed by 4-hydroxybenzoate polyprenyltransferase: ubiA (PYJP_08410).
* 2-Methoxy-6-all-trans-polyprenyl-1,4-benzoquinol => 5-Methoxy-2-methyl-3-(all-trans-polyprenyl)benzene-1,4-diol. S-Adenosyl-L-methionine + 2-Methoxy-6-all-trans-polyprenyl-1,4-benzoquinol <=> S-Adenosyl-L-homocysteine + 5-Methoxy-2-methyl-3-(all-trans-polyprenyl)benzene-1,4-diol (R09737, EC 2.1.1.201). Catalysed by demethylmenaquinone methyltransferase / 2-methoxy-6-polyprenyl-1,4-benzoquinol methylase: PYJP_15370.
* 1,4-Dihydroxy-2-naphthoate + all-trans-Polyprenyl diphosphate => Demethylmenaquinol. all-trans-Polyprenyl diphosphate + 1,4-Dihydroxy-2-naphthoate <=> Demethylmenaquinol + Diphosphate + CO2 (R10757, EC 2.5.1.74). Catalysed by 1,4-dihydroxy-2-naphthoate polyprenyltransferase: menA (PYJP_11240).
* Demethylmenaquinol => Menaquinol. Demethylmenaquinol + S-Adenosyl-L-methionine <=> Menaquinol + S-Adenosyl-L-homocysteine (R09736, EC 2.1.1.163). Catalysed by demethylmenaquinone methyltransferase / 2-methoxy-6-polyprenyl-1,4-benzoquinol methylase: PYJP_15370.
* 4-Hydroxy-3-polyprenylbenzoate => 2-Polyprenylphenol. 2-Polyprenylphenol + CO2 <=> 4-Hydroxy-3-polyprenylbenzoate (R04985, EC 4.1.1.98). Catalysed by 4-hydroxy-3-polyprenylbenzoate decarboxylase: PYJP_08420; flavin prenyltransferase: PYJP_15380.
* 2-Polyprenyl-6-methoxy-1,4-benzoquinone + S-Adenosyl-L-methionine <=> 2-Polyprenyl-3-methyl-6-methoxy-1,4-benzoquinone + S-Adenosyl-L-homocysteine (R08774). Catalysed by demethylmenaquinone methyltransferase / 2-methoxy-6-polyprenyl-1,4-benzoquinol methylase: PYJP_15370.

The pathway described above: Ubiquinone and other terpenoid-quinone biosynthesis - Pyrofollis japonicus
KEGG pathway pare00130
Class: Metabolism > Metabolism of cofactors and vitamins

Ubiquinone (UQ), also called coenzyme Q, and plastoquinone (PQ) are electron carriers in oxidative phosphorylation and photosynthesis, respectively. The quinoid nucleus of ubiquinone is derived from the shikimate pathway; 4-hydroxybenzoate is directly formed from chorismate in bacteria, while it can be formed from either chorismate or tyrosine in yeast. The following biosynthesis of terpenoid moiety involves reactions of prenylation, decarboxylation, and three hydroxylations alternating with three methylations. The order of these reactions are somewhat different between bacteria and yeast. Phylloquinone (vitamin K1), menaquinone (vitamin K2), and tocopherol (vitamin E) are fat-soluble vitamins. Phylloquinone is a compound present in all photosynthetic plants serving as a cofactor for photosystem I-mediated electron transport. Menaquinone is an obligatory component of the electron-transfer pathway in bacteria.
